SapurV1A.0015s0840 targets (part 3 of 6)
Salix purpurea, PlantRegMap

Method: promoter scan with the factor's binding motif, no further support

Genes with the motif in their promoter, continued:
SapurV1A.1521s0040, SapurV1A.0064s0410, SapurV1A.1049s0020, SapurV1A.0333s0150, SapurV1A.0223s0170, SapurV1A.0699s0020, SapurV1A.1562s0070, SapurV1A.1319s0010, SapurV1A.0419s0200, SapurV1A.0511s0240, SapurV1A.0370s0040, SapurV1A.0019s0620, SapurV1A.0052s0020, SapurV1A.0260s0280, SapurV1A.0122s0510, SapurV1A.0123s0030, SapurV1A.0612s0160, SapurV1A.0067s0070, SapurV1A.1923s0040, SapurV1A.0537s0200, SapurV1A.0006s0080, SapurV1A.0125s0360, SapurV1A.0021s0020, SapurV1A.0054s0210, SapurV1A.0359s0220,
SapurV1A.0290s0210, SapurV1A.0571s0100, SapurV1A.0147s0330, SapurV1A.1098s0010, SapurV1A.1902s0010, SapurV1A.3466s0010, SapurV1A.0756s0030, SapurV1A.2846s0010, SapurV1A.0798s0120, SapurV1A.0178s0150, SapurV1A.1349s0040, SapurV1A.0304s0240, SapurV1A.0473s0190, SapurV1A.0048s0140, SapurV1A.0151s0200, SapurV1A.0029s0260, SapurV1A.0158s0130, SapurV1A.0543s0020, SapurV1A.1866s0020, SapurV1A.0395s0080, SapurV1A.0315s0050, SapurV1A.0272s0250, SapurV1A.0468s0090, SapurV1A.0179s0030, SapurV1A.0411s0320,
SapurV1A.0094s0190, SapurV1A.3843s0010, SapurV1A.4717s0010, SapurV1A.0617s0110, SapurV1A.0507s0070, SapurV1A.0200s0120, SapurV1A.1887s0060, SapurV1A.0155s0380, SapurV1A.2370s0020, SapurV1A.2352s0010, SapurV1A.0236s0320, SapurV1A.0185s0290, SapurV1A.0361s0280, SapurV1A.0189s0240, SapurV1A.0005s0550, SapurV1A.4375s0010, SapurV1A.1693s0030, SapurV1A.0017s0850, SapurV1A.0656s0130, SapurV1A.0204s0220, SapurV1A.1010s0020, SapurV1A.1463s0030, SapurV1A.0657s0070, SapurV1A.0070s0030, SapurV1A.0205s0030,
SapurV1A.0312s0050, SapurV1A.0458s0040, SapurV1A.3271s0020, SapurV1A.1301s0020, SapurV1A.0503s0080, SapurV1A.0198s0330, SapurV1A.0726s0170, SapurV1A.0211s0140, SapurV1A.0445s0190, SapurV1A.0793s0010, SapurV1A.2629s0030, SapurV1A.0189s0080, SapurV1A.1115s0040, SapurV1A.0288s0040, SapurV1A.0408s0130, SapurV1A.2188s0020, SapurV1A.0040s0360, SapurV1A.1064s0110, SapurV1A.0039s0180, SapurV1A.0408s0090, SapurV1A.1834s0010, SapurV1A.1531s0050, SapurV1A.0055s0260, SapurV1A.0611s0080, SapurV1A.1617s0030,
SapurV1A.0288s0170, SapurV1A.0120s0170, SapurV1A.0072s0690, SapurV1A.0084s0100, SapurV1A.2834s0010, SapurV1A.0211s0260, SapurV1A.0046s0240, SapurV1A.0005s0030, SapurV1A.0140s0040, SapurV1A.0465s0030, SapurV1A.4566s0010, SapurV1A.0955s0020, SapurV1A.0057s0260, SapurV1A.0384s0170, SapurV1A.0015s0850, SapurV1A.0968s0070, SapurV1A.0019s0310, SapurV1A.0316s0060, SapurV1A.2037s0010, SapurV1A.0035s0720, SapurV1A.1164s0100, SapurV1A.1093s0040, SapurV1A.0068s0700, SapurV1A.1536s0010, SapurV1A.0135s0060,
SapurV1A.1116s0060, SapurV1A.0443s0100, SapurV1A.0449s0120, SapurV1A.0002s0940, SapurV1A.1105s0030, SapurV1A.0729s0270, SapurV1A.0016s0390, SapurV1A.1271s0060, SapurV1A.0138s0120, SapurV1A.0158s0050, SapurV1A.0810s0100, SapurV1A.0106s0130, SapurV1A.2164s0010, SapurV1A.0707s0040, SapurV1A.0352s0040, SapurV1A.0265s0100, SapurV1A.1387s0020, SapurV1A.6022s0010, SapurV1A.1237s0110, SapurV1A.0860s0140, SapurV1A.0258s0080, SapurV1A.1202s0020, SapurV1A.0178s0140, SapurV1A.0052s0320, SapurV1A.0205s0350,
SapurV1A.0036s0390, SapurV1A.2318s0010, SapurV1A.0022s0230, SapurV1A.0040s0050, SapurV1A.0327s0110, SapurV1A.0729s0010, SapurV1A.0137s0030, SapurV1A.1064s0010, SapurV1A.0169s0110, SapurV1A.0159s0190, SapurV1A.0001s2250, SapurV1A.0994s0030, SapurV1A.0662s0040, SapurV1A.0421s0030, SapurV1A.0283s0320, SapurV1A.0703s0100, SapurV1A.2242s0010, SapurV1A.0466s0070, SapurV1A.0183s0280, SapurV1A.0058s0250, SapurV1A.0326s0360, SapurV1A.0722s0110, SapurV1A.0769s0020, SapurV1A.0008s1110, SapurV1A.0353s0200,
SapurV1A.0222s0400, SapurV1A.0441s0110, SapurV1A.0006s1220, SapurV1A.0010s1090, SapurV1A.0010s1240, SapurV1A.0147s0460, SapurV1A.0391s0300, SapurV1A.0592s0120, SapurV1A.0104s0250, SapurV1A.0135s0020, SapurV1A.1009s0060, SapurV1A.0338s0160, SapurV1A.0525s0070, SapurV1A.0104s0440, SapurV1A.0190s0140, SapurV1A.0941s0010, SapurV1A.4624s0010, SapurV1A.1230s0070, SapurV1A.0723s0100, SapurV1A.1241s0110, SapurV1A.0397s0030, SapurV1A.0371s0220, SapurV1A.1968s0060, SapurV1A.0412s0170, SapurV1A.1172s0050,
SapurV1A.0295s0080, SapurV1A.0377s0100, SapurV1A.0943s0080, SapurV1A.0695s0050, SapurV1A.0302s0290, SapurV1A.0277s0150, SapurV1A.0047s0390, SapurV1A.0011s0040, SapurV1A.0061s0380, SapurV1A.4174s0020, SapurV1A.0008s0240, SapurV1A.0127s0150, SapurV1A.0123s0370, SapurV1A.0464s0140, SapurV1A.1179s0060, SapurV1A.0774s0040, SapurV1A.0933s0030, SapurV1A.1603s0080, SapurV1A.0052s0810, SapurV1A.0530s0050, SapurV1A.0638s0010, SapurV1A.0468s0020, SapurV1A.0337s0080, SapurV1A.0218s0320, SapurV1A.0117s0080,
SapurV1A.0477s0020, SapurV1A.0088s0650, SapurV1A.0604s0140, SapurV1A.0245s0040, SapurV1A.0005s0850, SapurV1A.0001s1010, SapurV1A.1409s0010, SapurV1A.0013s0060, SapurV1A.1362s0010, SapurV1A.1105s0020, SapurV1A.0186s0120, SapurV1A.0313s0100, SapurV1A.0010s0130, SapurV1A.0685s0250, SapurV1A.0245s0170, SapurV1A.0684s0060, SapurV1A.1487s0010, SapurV1A.0018s0010, SapurV1A.0368s0180, SapurV1A.0003s0690, SapurV1A.0082s0220, SapurV1A.0136s0480, SapurV1A.0494s0130, SapurV1A.0053s0660, SapurV1A.0797s0080,
SapurV1A.0690s0090, SapurV1A.0034s0320, SapurV1A.0012s0860, SapurV1A.6524s0010, SapurV1A.0530s0100, SapurV1A.2385s0020, SapurV1A.0365s0280, SapurV1A.0925s0100, SapurV1A.0098s0320, SapurV1A.1383s0110, SapurV1A.0003s0130, SapurV1A.1019s0010, SapurV1A.0012s0570, SapurV1A.0900s0040, SapurV1A.1622s0080, SapurV1A.0504s0170, SapurV1A.0858s0060, SapurV1A.0027s0780, SapurV1A.0081s0390, SapurV1A.0532s0190, SapurV1A.0044s0700, SapurV1A.0769s0200, SapurV1A.0001s0020, SapurV1A.0102s0380, SapurV1A.0004s0590,
SapurV1A.0362s0180, SapurV1A.0881s0050, SapurV1A.0350s0270, SapurV1A.0165s0050, SapurV1A.2189s0030, SapurV1A.0683s0010, SapurV1A.2405s0030, SapurV1A.4199s0010, SapurV1A.0768s0120, SapurV1A.0088s0480, SapurV1A.0124s0510, SapurV1A.4314s0020, SapurV1A.1765s0010, SapurV1A.0586s0120, SapurV1A.0031s0230, SapurV1A.0264s0410, SapurV1A.0043s0040, SapurV1A.0285s0220, SapurV1A.0218s0100, SapurV1A.1648s0090, SapurV1A.0321s0110, SapurV1A.0444s0110, SapurV1A.0403s0060, SapurV1A.0066s0360, SapurV1A.0095s0470,
SapurV1A.0505s0120, SapurV1A.1568s0060, SapurV1A.5251s0010, SapurV1A.0777s0060, SapurV1A.1567s0020, SapurV1A.2638s0030, SapurV1A.0869s0120, SapurV1A.1422s0020, SapurV1A.0727s0110, SapurV1A.0035s0630, SapurV1A.0848s0020, SapurV1A.0213s0070, SapurV1A.0459s0100, SapurV1A.0671s0040, SapurV1A.0019s0340, SapurV1A.0261s0200, SapurV1A.0699s0070, SapurV1A.0033s0720, SapurV1A.0152s0320, SapurV1A.0394s0210, SapurV1A.4221s0010, SapurV1A.0735s0030, SapurV1A.0099s0380, SapurV1A.0661s0150, SapurV1A.0643s0130,
SapurV1A.0001s1810, SapurV1A.2771s0020, SapurV1A.0083s0260, SapurV1A.0058s0630, SapurV1A.1995s0030, SapurV1A.0773s0070, SapurV1A.4852s0010, SapurV1A.0070s0380, SapurV1A.0063s0180, SapurV1A.0010s0290, SapurV1A.0101s0110, SapurV1A.0071s0330, SapurV1A.0059s0580, SapurV1A.0197s0200, SapurV1A.0163s0210, SapurV1A.0017s0710, SapurV1A.0020s0640, SapurV1A.0563s0050, SapurV1A.0212s0030, SapurV1A.0410s0010, SapurV1A.0913s0100, SapurV1A.0994s0070, SapurV1A.0495s0050, SapurV1A.0670s0040, SapurV1A.0006s0030,
SapurV1A.0196s0400, SapurV1A.0185s0300, SapurV1A.1044s0060, SapurV1A.1519s0010, SapurV1A.1080s0040, SapurV1A.0442s0240, SapurV1A.0076s0380, SapurV1A.0449s0060, SapurV1A.1096s0140, SapurV1A.4265s0010, SapurV1A.1043s0070, SapurV1A.0076s0190, SapurV1A.0021s0120, SapurV1A.0036s0540, SapurV1A.0168s0290, SapurV1A.0056s0090, SapurV1A.0420s0280, SapurV1A.0066s0200, SapurV1A.4368s0010, SapurV1A.2968s0020, SapurV1A.0014s0880, SapurV1A.0151s0080, SapurV1A.0180s0320, SapurV1A.0027s0620, SapurV1A.0070s0450,
SapurV1A.0310s0140, SapurV1A.1154s0030, SapurV1A.0243s0260, SapurV1A.0699s0180, SapurV1A.1571s0020, SapurV1A.0035s0680, SapurV1A.1647s0010, SapurV1A.0589s0100, SapurV1A.0353s0110, SapurV1A.0034s0040, SapurV1A.0592s0130, SapurV1A.1373s0010, SapurV1A.1038s0100, SapurV1A.0081s0220, SapurV1A.0020s0740, SapurV1A.0289s0230, SapurV1A.0112s0110, SapurV1A.0150s0230, SapurV1A.0293s0110, SapurV1A.0020s0420, SapurV1A.0468s0250, SapurV1A.0237s0130, SapurV1A.0529s0080, SapurV1A.1136s0010, SapurV1A.0366s0010,
SapurV1A.2150s0040, SapurV1A.1071s0040, SapurV1A.1797s0010, SapurV1A.0147s0320, SapurV1A.0149s0050, SapurV1A.0873s0050, SapurV1A.0011s0770, SapurV1A.1001s0040, SapurV1A.2848s0020, SapurV1A.0515s0060, SapurV1A.0309s0060, SapurV1A.1481s0070, SapurV1A.0001s1560, SapurV1A.0142s0310, SapurV1A.0274s0230, SapurV1A.0769s0050, SapurV1A.4399s0010, SapurV1A.1998s0040, SapurV1A.0352s0340, SapurV1A.0544s0200, SapurV1A.0527s0060, SapurV1A.0356s0070, SapurV1A.0584s0080, SapurV1A.0185s0270, SapurV1A.3719s0010,
SapurV1A.0021s0090, SapurV1A.0253s0020, SapurV1A.0854s0070, SapurV1A.0017s0320, SapurV1A.1365s0060, SapurV1A.0333s0040, SapurV1A.0146s0050, SapurV1A.0536s0030, SapurV1A.0123s0040, SapurV1A.1070s0010, SapurV1A.0820s0010, SapurV1A.0802s0210, SapurV1A.0024s0620, SapurV1A.0154s0020, SapurV1A.0054s0150, SapurV1A.0189s0280, SapurV1A.1163s0010, SapurV1A.0206s0070, SapurV1A.0036s1140, SapurV1A.1846s0060, SapurV1A.2146s0010, SapurV1A.0125s0470, SapurV1A.0182s0020, SapurV1A.2128s0010, SapurV1A.0544s0220,
SapurV1A.0051s0160, SapurV1A.0208s0100, SapurV1A.0261s0120, SapurV1A.0225s0320, SapurV1A.0262s0150, SapurV1A.1021s0070, SapurV1A.0545s0110, SapurV1A.0199s0160, SapurV1A.0412s0220, SapurV1A.0226s0270, SapurV1A.0172s0260, SapurV1A.5080s0010, SapurV1A.1363s0040, SapurV1A.0107s0430, SapurV1A.0022s0100, SapurV1A.0208s0130, SapurV1A.1248s0020, SapurV1A.0476s0040, SapurV1A.1613s0010, SapurV1A.0703s0110, SapurV1A.0284s0080, SapurV1A.0052s0040, SapurV1A.0758s0130, SapurV1A.0033s0460, SapurV1A.0180s0090,
SapurV1A.0091s0120, SapurV1A.0008s0550, SapurV1A.0200s0430, SapurV1A.0103s0160, SapurV1A.0312s0190, SapurV1A.0432s0260, SapurV1A.1555s0010, SapurV1A.0214s0020, SapurV1A.0017s0550, SapurV1A.0751s0010, SapurV1A.1136s0050, SapurV1A.0082s0410, SapurV1A.0155s0270, SapurV1A.1580s0040, SapurV1A.0984s0120, SapurV1A.0321s0090, SapurV1A.1597s0030, SapurV1A.0004s1280, SapurV1A.0762s0130, SapurV1A.1207s0060, SapurV1A.0561s0260, SapurV1A.4651s0010, SapurV1A.0682s0090, SapurV1A.2581s0010, SapurV1A.0615s0130,
SapurV1A.1021s0020, SapurV1A.0019s0840, SapurV1A.0001s1160, SapurV1A.0054s0500, SapurV1A.0598s0090, SapurV1A.1042s0030, SapurV1A.0366s0120, SapurV1A.0126s0080, SapurV1A.0147s0280, SapurV1A.9084s0010, SapurV1A.0028s0550, SapurV1A.1739s0020, SapurV1A.1578s0060, SapurV1A.0123s0270, SapurV1A.2560s0010, SapurV1A.0985s0150, SapurV1A.0015s0790, SapurV1A.1136s0030, SapurV1A.0515s0120, SapurV1A.3696s0010, SapurV1A.1288s0040, SapurV1A.0452s0130, SapurV1A.0153s0510, SapurV1A.2249s0020, SapurV1A.1154s0010,
SapurV1A.0142s0280, SapurV1A.0565s0060, SapurV1A.1342s0050, SapurV1A.0037s0240, SapurV1A.0463s0040, SapurV1A.0302s0020, SapurV1A.0124s0040, SapurV1A.2344s0010, SapurV1A.0043s0100, SapurV1A.0498s0120, SapurV1A.0357s0060, SapurV1A.0021s0590, SapurV1A.3314s0010, SapurV1A.0029s0480, SapurV1A.0683s0040, SapurV1A.1346s0080, SapurV1A.0642s0060, SapurV1A.0459s0080, SapurV1A.0534s0070, SapurV1A.0151s0420, SapurV1A.0052s0380, SapurV1A.0152s0400, SapurV1A.0326s0120, SapurV1A.0006s0990, SapurV1A.0353s0050,
SapurV1A.0023s0010, SapurV1A.0038s0640, SapurV1A.0757s0190, SapurV1A.2067s0010, SapurV1A.0269s0010, SapurV1A.1630s0010, SapurV1A.0524s0160, SapurV1A.0233s0210, SapurV1A.0046s0350, SapurV1A.0336s0080, SapurV1A.5426s0020, SapurV1A.0021s0100, SapurV1A.0961s0020, SapurV1A.0182s0110, SapurV1A.2591s0010, SapurV1A.0362s0340, SapurV1A.0279s0330, SapurV1A.0803s0160, SapurV1A.0504s0120, SapurV1A.0772s0050, SapurV1A.0691s0110, SapurV1A.0644s0030, SapurV1A.0340s0190, SapurV1A.0060s0340, SapurV1A.0386s0210,
SapurV1A.0129s0110, SapurV1A.0894s0110, SapurV1A.0332s0130, SapurV1A.7124s0010, SapurV1A.0460s0150, SapurV1A.0534s0220, SapurV1A.0774s0120, SapurV1A.0045s0720, SapurV1A.1929s0050, SapurV1A.0344s0170, SapurV1A.0037s0130, SapurV1A.0472s0200, SapurV1A.1292s0030, SapurV1A.1044s0170, SapurV1A.0220s0040, SapurV1A.1720s0010, SapurV1A.0079s0550, SapurV1A.0005s0970, SapurV1A.0468s0140, SapurV1A.0487s0230, SapurV1A.0463s0250, SapurV1A.0056s0260, SapurV1A.2738s0020, SapurV1A.2721s0010, SapurV1A.2119s0010,
SapurV1A.0574s0130, SapurV1A.0825s0150, SapurV1A.1114s0040, SapurV1A.0693s0120, SapurV1A.0142s0040, SapurV1A.0953s0030, SapurV1A.5211s0010, SapurV1A.1250s0010, SapurV1A.0845s0110, SapurV1A.0353s0180, SapurV1A.0422s0210, SapurV1A.0088s0740, SapurV1A.0776s0050, SapurV1A.0040s0210, SapurV1A.1436s0070, SapurV1A.0160s0070, SapurV1A.1508s0040, SapurV1A.0633s0150, SapurV1A.0001s2480, SapurV1A.0182s0210, SapurV1A.0721s0120, SapurV1A.0400s0080, SapurV1A.0005s0630, SapurV1A.0125s0280, SapurV1A.0559s0100,
SapurV1A.0506s0080, SapurV1A.0189s0090, SapurV1A.0037s0210, SapurV1A.0023s0700, SapurV1A.0020s0450, SapurV1A.0395s0200, SapurV1A.1754s0010, SapurV1A.0253s0330, SapurV1A.4794s0010, SapurV1A.0111s0020, SapurV1A.0236s0340, SapurV1A.1001s0020, SapurV1A.0694s0030, SapurV1A.0681s0020, SapurV1A.1209s0050, SapurV1A.1529s0020, SapurV1A.1189s0010, SapurV1A.1238s0020, SapurV1A.1931s0030, SapurV1A.0145s0050, SapurV1A.0105s0430, SapurV1A.0129s0510, SapurV1A.0260s0160, SapurV1A.0094s0050, SapurV1A.0125s0170,
SapurV1A.3600s0010, SapurV1A.1294s0050, SapurV1A.1707s0010, SapurV1A.0025s0600, SapurV1A.1500s0020, SapurV1A.0139s0090, SapurV1A.0201s0160, SapurV1A.2539s0020, SapurV1A.0231s0070, SapurV1A.3369s0020, SapurV1A.0726s0180, SapurV1A.0642s0010, SapurV1A.0371s0420, SapurV1A.0509s0050, SapurV1A.0981s0080, SapurV1A.1657s0020, SapurV1A.0107s0180, SapurV1A.0486s0190, SapurV1A.0061s0060, SapurV1A.2343s0050, SapurV1A.0391s0130, SapurV1A.1164s0070, SapurV1A.0293s0070, SapurV1A.0710s0120, SapurV1A.0496s0050,
SapurV1A.0361s0120, SapurV1A.2085s0010, SapurV1A.0432s0090, SapurV1A.0158s0010, SapurV1A.0821s0050, SapurV1A.0273s0190, SapurV1A.0796s0140, SapurV1A.0539s0110, SapurV1A.0125s0270, SapurV1A.0770s0170, SapurV1A.1544s0070, SapurV1A.0925s0050, SapurV1A.0143s0100, SapurV1A.1755s0030, SapurV1A.1055s0150, SapurV1A.0770s0160, SapurV1A.0035s0550, SapurV1A.0825s0210, SapurV1A.0011s0410, SapurV1A.0125s0190, SapurV1A.2834s0030, SapurV1A.0593s0190, SapurV1A.0090s0180, SapurV1A.0961s0160, SapurV1A.0255s0230,
SapurV1A.0198s0090, SapurV1A.0724s0090, SapurV1A.0096s0310, SapurV1A.0148s0100, SapurV1A.0715s0090, SapurV1A.0378s0020, SapurV1A.0386s0170, SapurV1A.0223s0190, SapurV1A.0306s0140, SapurV1A.0115s0060, SapurV1A.0004s0390, SapurV1A.0106s0460, SapurV1A.1571s0070, SapurV1A.0754s0050, SapurV1A.0302s0070, SapurV1A.1127s0030, SapurV1A.0336s0070, SapurV1A.0171s0050, SapurV1A.0886s0090, SapurV1A.1975s0030, SapurV1A.0741s0080, SapurV1A.2471s0010, SapurV1A.0420s0060, SapurV1A.1132s0010, SapurV1A.5121s0010,
SapurV1A.0009s0820, SapurV1A.0066s0510, SapurV1A.0341s0030, SapurV1A.6666s0010, SapurV1A.0390s0130, SapurV1A.0034s0260, SapurV1A.0581s0030, SapurV1A.0802s0080, SapurV1A.0528s0020, SapurV1A.0518s0030, SapurV1A.0023s0800, SapurV1A.0531s0220, SapurV1A.0248s0380, SapurV1A.0214s0420, SapurV1A.0761s0120, SapurV1A.0987s0080, SapurV1A.0012s0750, SapurV1A.0059s0430, SapurV1A.0015s0890, SapurV1A.0171s0490, SapurV1A.5263s0010, SapurV1A.0058s0400, SapurV1A.1038s0070, SapurV1A.2750s0020, SapurV1A.0098s0330,
SapurV1A.0069s0110, SapurV1A.4278s0010, SapurV1A.0612s0050, SapurV1A.0760s0070, SapurV1A.3614s0010, SapurV1A.0482s0140, SapurV1A.0028s0040, SapurV1A.0507s0150, SapurV1A.0094s0580, SapurV1A.0250s0380, SapurV1A.0576s0020, SapurV1A.3474s0020, SapurV1A.0347s0210, SapurV1A.0636s0130, SapurV1A.3666s0010, SapurV1A.0554s0240, SapurV1A.0755s0080, SapurV1A.0480s0290, SapurV1A.0681s0060, SapurV1A.1782s0010, SapurV1A.0186s0020, SapurV1A.0230s0220, SapurV1A.0403s0290, SapurV1A.0338s0090, SapurV1A.0182s0140,
SapurV1A.0055s0120, SapurV1A.0757s0060, SapurV1A.1771s0020, SapurV1A.0552s0030, SapurV1A.0242s0120, SapurV1A.0053s0400, SapurV1A.0911s0080, SapurV1A.0111s0370, SapurV1A.0111s0310, SapurV1A.3917s0010, SapurV1A.0498s0300, SapurV1A.3662s0010, SapurV1A.0014s0960, SapurV1A.1401s0010, SapurV1A.0662s0020, SapurV1A.0523s0210, SapurV1A.0967s0060, SapurV1A.3154s0020, SapurV1A.0133s0450, SapurV1A.0072s0460, SapurV1A.1249s0170, SapurV1A.3318s0020, SapurV1A.0709s0180, SapurV1A.1877s0050, SapurV1A.0860s0150,
SapurV1A.0540s0040, SapurV1A.0011s0080, SapurV1A.0184s0390, SapurV1A.0798s0020, SapurV1A.0406s0180, SapurV1A.0052s0460, SapurV1A.0157s0010, SapurV1A.1342s0040, SapurV1A.0024s0580, SapurV1A.0070s0900, SapurV1A.0278s0090, SapurV1A.0133s0410, SapurV1A.1010s0010, SapurV1A.0824s0010, SapurV1A.0130s0510, SapurV1A.1128s0120, SapurV1A.0315s0160, SapurV1A.1501s0060, SapurV1A.0360s0220, SapurV1A.0892s0080, SapurV1A.2958s0010, SapurV1A.0136s0360, SapurV1A.2506s0010, SapurV1A.0188s0140, SapurV1A.0374s0010,
SapurV1A.3237s0010, SapurV1A.0248s0310, SapurV1A.0172s0100, SapurV1A.1099s0040, SapurV1A.3472s0010, SapurV1A.0799s0110, SapurV1A.0266s0380, SapurV1A.0603s0160, SapurV1A.0016s0040, SapurV1A.0029s0290, SapurV1A.0042s0050, SapurV1A.0418s0120, SapurV1A.0049s0240, SapurV1A.0595s0030, SapurV1A.0250s0100, SapurV1A.0662s0070, SapurV1A.1329s0040, SapurV1A.0776s0030, SapurV1A.0371s0290, SapurV1A.0390s0260, SapurV1A.0474s0050, SapurV1A.2636s0020, SapurV1A.3968s0030, SapurV1A.0001s1700, SapurV1A.0161s0070,
SapurV1A.0037s0190, SapurV1A.4149s0010, SapurV1A.0111s0260, SapurV1A.0195s0100, SapurV1A.0180s0110, SapurV1A.0304s0290, SapurV1A.2003s0070, SapurV1A.2204s0010, SapurV1A.0120s0190, SapurV1A.0002s1200, SapurV1A.0138s0220, SapurV1A.0045s0430, SapurV1A.0183s0060, SapurV1A.1566s0030, SapurV1A.0048s0520, SapurV1A.2314s0030, SapurV1A.1164s0030, SapurV1A.1839s0030, SapurV1A.1173s0120, SapurV1A.0368s0350, SapurV1A.0755s0100, SapurV1A.6246s0010, SapurV1A.0006s0280, SapurV1A.0174s0260, SapurV1A.0597s0070,
SapurV1A.0459s0120, SapurV1A.1495s0030, SapurV1A.0209s0210, SapurV1A.0359s0230, SapurV1A.0525s0210, SapurV1A.0010s0250, SapurV1A.0768s0170, SapurV1A.0044s0330, SapurV1A.0167s0020, SapurV1A.1153s0030, SapurV1A.0149s0060, SapurV1A.1410s0030, SapurV1A.1931s0050, SapurV1A.0683s0020, SapurV1A.0072s0070, SapurV1A.1419s0040, SapurV1A.0801s0090, SapurV1A.0171s0160, SapurV1A.0293s0080, SapurV1A.0417s0160, SapurV1A.0645s0150, SapurV1A.2641s0020, SapurV1A.2352s0020, SapurV1A.0195s0350, SapurV1A.0887s0060,
SapurV1A.1615s0030, SapurV1A.0209s0300, SapurV1A.0012s0200, SapurV1A.0017s0150, SapurV1A.0163s0240, SapurV1A.0303s0070, SapurV1A.0028s0300, SapurV1A.0921s0030, SapurV1A.2314s0040, SapurV1A.0498s0190, SapurV1A.1043s0110, SapurV1A.0055s0150, SapurV1A.0928s0110, SapurV1A.0059s0020, SapurV1A.0602s0100, SapurV1A.0433s0060, SapurV1A.2516s0010, SapurV1A.0185s0010, SapurV1A.0314s0330, SapurV1A.0992s0020, SapurV1A.0444s0160, SapurV1A.0909s0050, SapurV1A.0172s0230, SapurV1A.0340s0170, SapurV1A.0278s0180,
SapurV1A.0109s0130, SapurV1A.0914s0010, SapurV1A.0011s0720, SapurV1A.0510s0200, SapurV1A.0003s0120, SapurV1A.1680s0030, SapurV1A.0458s0140, SapurV1A.3884s0010, SapurV1A.0507s0260, SapurV1A.0179s0060, SapurV1A.0375s0270, SapurV1A.0457s0060, SapurV1A.0580s0210, SapurV1A.4827s0010, SapurV1A.2662s0040, SapurV1A.0261s0010, SapurV1A.0749s0040, SapurV1A.0866s0040, SapurV1A.0047s0090, SapurV1A.0037s0340, SapurV1A.1482s0010, SapurV1A.0004s0370, SapurV1A.0092s0490, SapurV1A.0069s0250, SapurV1A.1609s0020,
SapurV1A.0701s0070, SapurV1A.1308s0030, SapurV1A.3343s0020, SapurV1A.2845s0020, SapurV1A.0173s0250, SapurV1A.0220s0500, SapurV1A.0806s0230, SapurV1A.3590s0010, SapurV1A.0607s0270, SapurV1A.2206s0010, SapurV1A.3396s0010, SapurV1A.0353s0060, SapurV1A.4639s0020, SapurV1A.1187s0010, SapurV1A.0007s0470, SapurV1A.0995s0060, SapurV1A.0707s0100, SapurV1A.0115s0450, SapurV1A.0113s0380, SapurV1A.5296s0010, SapurV1A.0150s0010, SapurV1A.0124s0020, SapurV1A.5616s0010, SapurV1A.0016s0230, SapurV1A.0539s0010,
SapurV1A.0149s0530, SapurV1A.0216s0380, SapurV1A.0105s0170, SapurV1A.0031s0420, SapurV1A.0700s0110, SapurV1A.1701s0040, SapurV1A.0069s0420, SapurV1A.2197s0030, SapurV1A.0072s0430, SapurV1A.0840s0010, SapurV1A.0432s0060, SapurV1A.0168s0240, SapurV1A.0843s0190, SapurV1A.0044s0470, SapurV1A.1135s0090, SapurV1A.0076s0450, SapurV1A.0116s0260, SapurV1A.0582s0060, SapurV1A.0048s0070, SapurV1A.1173s0010, SapurV1A.0131s0380, SapurV1A.0478s0010, SapurV1A.0270s0110, SapurV1A.0574s0250, SapurV1A.0517s0060,
SapurV1A.0360s0180, SapurV1A.0847s0060, SapurV1A.0447s0200, SapurV1A.0047s0750, SapurV1A.0365s0230, SapurV1A.0577s0270, SapurV1A.0382s0280, SapurV1A.0136s0150, SapurV1A.0732s0040, SapurV1A.0014s1280, SapurV1A.0005s0130, SapurV1A.0361s0290, SapurV1A.0040s0240, SapurV1A.0018s0720, SapurV1A.0477s0190, SapurV1A.0219s0390, SapurV1A.0401s0190, SapurV1A.0905s0080, SapurV1A.1054s0010, SapurV1A.0586s0030, SapurV1A.0148s0130, SapurV1A.3377s0010, SapurV1A.0701s0120, SapurV1A.0144s0060, SapurV1A.0195s0200,
SapurV1A.0645s0140, SapurV1A.0129s0520, SapurV1A.0129s0060, SapurV1A.3635s0010, SapurV1A.0372s0160, SapurV1A.0249s0070, SapurV1A.0533s0010, SapurV1A.0306s0310, SapurV1A.0233s0320, SapurV1A.0035s0880, SapurV1A.0140s0130, SapurV1A.1029s0080, SapurV1A.0964s0020, SapurV1A.0114s0090, SapurV1A.0672s0080, SapurV1A.0499s0110, SapurV1A.0350s0240, SapurV1A.0474s0190, SapurV1A.0477s0220, SapurV1A.0555s0040, SapurV1A.0313s0130, SapurV1A.0419s0150, SapurV1A.0144s0180, SapurV1A.1442s0050, SapurV1A.0853s0040,
SapurV1A.5061s0010, SapurV1A.1199s0010, SapurV1A.0216s0370, SapurV1A.0039s0310, SapurV1A.0710s0070, SapurV1A.0755s0190, SapurV1A.0250s0110, SapurV1A.0054s0110, SapurV1A.3175s0020, SapurV1A.0133s0430, SapurV1A.1145s0040, SapurV1A.2453s0010, SapurV1A.1394s0010, SapurV1A.0871s0010, SapurV1A.0061s0030, SapurV1A.0280s0120, SapurV1A.0554s0320, SapurV1A.0875s0040, SapurV1A.0122s0190, SapurV1A.1932s0010, SapurV1A.0309s0040, SapurV1A.0015s0390, SapurV1A.0374s0330, SapurV1A.2385s0030, SapurV1A.0394s0250,
SapurV1A.0025s0830, SapurV1A.1981s0040, SapurV1A.0124s0160, SapurV1A.2369s0050, SapurV1A.0104s0110, SapurV1A.0164s0430, SapurV1A.0395s0180, SapurV1A.0406s0120, SapurV1A.0025s0500, SapurV1A.0550s0190, SapurV1A.0349s0120, SapurV1A.1304s0020, SapurV1A.0704s0060, SapurV1A.0290s0240, SapurV1A.0326s0430, SapurV1A.1545s0020, SapurV1A.0601s0040, SapurV1A.0270s0190, SapurV1A.0371s0060, SapurV1A.0538s0150, SapurV1A.1291s0020, SapurV1A.0124s0460, SapurV1A.0656s0200, SapurV1A.0203s0070, SapurV1A.0520s0100,
SapurV1A.0193s0140, SapurV1A.2389s0050, SapurV1A.1497s0020, SapurV1A.1341s0020, SapurV1A.0166s0400, SapurV1A.0236s0070, SapurV1A.1748s0020, SapurV1A.0907s0050, SapurV1A.0070s0820, SapurV1A.0374s0370, SapurV1A.0224s0060, SapurV1A.0703s0190, SapurV1A.0514s0280, SapurV1A.0945s0090, SapurV1A.0173s0260, SapurV1A.0708s0180, SapurV1A.0302s0310, SapurV1A.0047s0480, SapurV1A.0036s0630, SapurV1A.0574s0050, SapurV1A.0048s0110, SapurV1A.0835s0080, SapurV1A.0090s0450, SapurV1A.3298s0010, SapurV1A.0143s0190,
SapurV1A.0138s0180, SapurV1A.0841s0110, SapurV1A.0401s0180, SapurV1A.1603s0060, SapurV1A.0032s0210, SapurV1A.0001s2670, SapurV1A.1862s0010, SapurV1A.0312s0290, SapurV1A.0116s0150, SapurV1A.0325s0030, SapurV1A.0975s0060, SapurV1A.0090s0510, SapurV1A.0480s0090, SapurV1A.0038s0710, SapurV1A.1378s0070, SapurV1A.0044s0050, SapurV1A.0205s0360, SapurV1A.0007s1030, SapurV1A.0005s0940, SapurV1A.0006s1050, SapurV1A.0345s0050, SapurV1A.0862s0070, SapurV1A.0396s0120, SapurV1A.0693s0040, SapurV1A.3044s0010,
SapurV1A.0490s0040, SapurV1A.1335s0080, SapurV1A.0402s0070, SapurV1A.1186s0090, SapurV1A.1113s0040, SapurV1A.0118s0040, SapurV1A.0480s0150, SapurV1A.3963s0010, SapurV1A.0004s0900, SapurV1A.0200s0470, SapurV1A.0924s0140, SapurV1A.1649s0010, SapurV1A.0241s0100, SapurV1A.0299s0210, SapurV1A.0021s0310, SapurV1A.0364s0300, SapurV1A.0097s0110, SapurV1A.4361s0010, SapurV1A.0036s0770, SapurV1A.0983s0050, SapurV1A.0307s0100, SapurV1A.0179s0280, SapurV1A.0154s0080, SapurV1A.0136s0430, SapurV1A.0947s0020,
SapurV1A.2735s0010, SapurV1A.0769s0090, SapurV1A.1334s0040, SapurV1A.0289s0140, SapurV1A.0125s0620, SapurV1A.0176s0430, SapurV1A.0068s0740, SapurV1A.0205s0340, SapurV1A.0024s0140, SapurV1A.0087s0030, SapurV1A.0419s0170, SapurV1A.3052s0020, SapurV1A.0248s0270, SapurV1A.2778s0030, SapurV1A.0680s0090, SapurV1A.0260s0130, SapurV1A.3323s0010, SapurV1A.6836s0010, SapurV1A.0190s0100, SapurV1A.0322s0060, SapurV1A.0047s0060, SapurV1A.0022s0650, SapurV1A.1719s0020, SapurV1A.0254s0100, SapurV1A.1349s0090,
SapurV1A.1788s0020, SapurV1A.0575s0150, SapurV1A.1846s0010, SapurV1A.0523s0180, SapurV1A.3197s0020, SapurV1A.1677s0010, SapurV1A.0546s0030, SapurV1A.0156s0200, SapurV1A.0007s1140, SapurV1A.0400s0290, SapurV1A.0406s0020, SapurV1A.0016s0260, SapurV1A.1272s0030, SapurV1A.0086s0090, SapurV1A.0226s0320, SapurV1A.0020s0550, SapurV1A.0114s0590, SapurV1A.4266s0020, SapurV1A.0023s0190, SapurV1A.3738s0010, SapurV1A.0477s0040, SapurV1A.0048s0800, SapurV1A.0054s0540, SapurV1A.0211s0220, SapurV1A.0001s2450,
SapurV1A.5454s0010, SapurV1A.0775s0010, SapurV1A.1975s0010, SapurV1A.0557s0250, SapurV1A.0055s0270, SapurV1A.0413s0120, SapurV1A.0001s0970, SapurV1A.0523s0050, SapurV1A.2356s0040, SapurV1A.4331s0010, SapurV1A.0035s0750, SapurV1A.0863s0090, SapurV1A.0495s0150, SapurV1A.0809s0100, SapurV1A.0343s0010, SapurV1A.0032s0540, SapurV1A.0737s0070, SapurV1A.0094s0230, SapurV1A.0254s0120, SapurV1A.5564s0010, SapurV1A.0253s0040, SapurV1A.1087s0100, SapurV1A.1044s0090, SapurV1A.2291s0010, SapurV1A.0045s0650,
SapurV1A.0090s0770, SapurV1A.0103s0170, SapurV1A.0166s0430, SapurV1A.0069s0290, SapurV1A.0027s0580, SapurV1A.2694s0020, SapurV1A.0897s0030, SapurV1A.0644s0150, SapurV1A.0764s0140, SapurV1A.0005s1210, SapurV1A.2323s0010, SapurV1A.0222s0110, SapurV1A.2957s0010, SapurV1A.0234s0040, SapurV1A.1713s0030, SapurV1A.0023s0280, SapurV1A.0219s0310, SapurV1A.1706s0020, SapurV1A.0548s0190, SapurV1A.0884s0050, SapurV1A.0633s0250, SapurV1A.0566s0080, SapurV1A.0006s0660, SapurV1A.0420s0180, SapurV1A.0132s0070,
SapurV1A.0260s0270, SapurV1A.1733s0030, SapurV1A.0659s0040, SapurV1A.0720s0150, SapurV1A.0215s0300, SapurV1A.0014s0030, SapurV1A.2474s0010, SapurV1A.3336s0010, SapurV1A.0612s0210, SapurV1A.0803s0040, SapurV1A.0420s0190, SapurV1A.0188s0070, SapurV1A.0619s0100, SapurV1A.0013s0740, SapurV1A.0045s0440, SapurV1A.0144s0300, SapurV1A.0256s0160, SapurV1A.0733s0120, SapurV1A.0005s1150, SapurV1A.0061s0480, SapurV1A.0575s0030, SapurV1A.1088s0020, SapurV1A.2117s0020, SapurV1A.0415s0030, SapurV1A.0287s0300,
SapurV1A.0250s0390, SapurV1A.4912s0010, SapurV1A.5042s0010, SapurV1A.0631s0050, SapurV1A.5035s0010, SapurV1A.0590s0060, SapurV1A.0421s0120, SapurV1A.1751s0040, SapurV1A.1040s0040, SapurV1A.0663s0030, SapurV1A.0709s0150, SapurV1A.5053s0010, SapurV1A.0140s0480, SapurV1A.0219s0440, SapurV1A.1026s0080, SapurV1A.4758s0010, SapurV1A.1869s0040, SapurV1A.0571s0180, SapurV1A.0002s0160, SapurV1A.0175s0130, SapurV1A.0069s0020, SapurV1A.1480s0020, SapurV1A.0035s0790, SapurV1A.0477s0060, SapurV1A.2019s0010,
SapurV1A.1009s0040, SapurV1A.0026s0340, SapurV1A.0453s0230, SapurV1A.3538s0020, SapurV1A.0207s0030, SapurV1A.0371s0330, SapurV1A.0099s0010, SapurV1A.1226s0020, SapurV1A.0080s0220, SapurV1A.0304s0220, SapurV1A.0374s0280, SapurV1A.3371s0020, SapurV1A.0537s0250, SapurV1A.0280s0250, SapurV1A.2398s0010, SapurV1A.0878s0080, SapurV1A.0008s0030, SapurV1A.0717s0020, SapurV1A.1398s0030, SapurV1A.0649s0020, SapurV1A.0035s0350, SapurV1A.0340s0280, SapurV1A.0264s0210, SapurV1A.0017s0740, SapurV1A.0280s0040,
SapurV1A.0371s0130, SapurV1A.1386s0010, SapurV1A.0086s0570, SapurV1A.0076s0430, SapurV1A.0438s0160, SapurV1A.0011s0750, SapurV1A.0009s0230, SapurV1A.0002s0520, SapurV1A.0660s0030, SapurV1A.0249s0080, SapurV1A.0498s0140, SapurV1A.0122s0200, SapurV1A.0644s0110, SapurV1A.0120s0110, SapurV1A.0371s0430, SapurV1A.0036s0870, SapurV1A.1255s0100, SapurV1A.0632s0220, SapurV1A.0907s0080, SapurV1A.5043s0010, SapurV1A.0525s0170, SapurV1A.1157s0020, SapurV1A.0448s0080, SapurV1A.1444s0010, SapurV1A.0415s0240,
SapurV1A.0184s0130, SapurV1A.1375s0060, SapurV1A.2970s0020, SapurV1A.0686s0060, SapurV1A.0537s0220, SapurV1A.0124s0010, SapurV1A.3023s0040, SapurV1A.0390s0220, SapurV1A.0079s0350, SapurV1A.0573s0210, SapurV1A.2243s0030, SapurV1A.0111s0280, SapurV1A.0033s0540, SapurV1A.2981s0010, SapurV1A.0632s0150, SapurV1A.0219s0480, SapurV1A.0494s0200, SapurV1A.2415s0030, SapurV1A.0959s0060, SapurV1A.2581s0020, SapurV1A.4779s0010, SapurV1A.0878s0090, SapurV1A.2917s0010, SapurV1A.0428s0110, SapurV1A.0001s0510,
SapurV1A.0694s0010, SapurV1A.0021s0790, SapurV1A.2191s0020, SapurV1A.3469s0030, SapurV1A.0035s0130, SapurV1A.1596s0050, SapurV1A.3017s0040, SapurV1A.2879s0020, SapurV1A.1729s0060, SapurV1A.0054s0480, SapurV1A.0164s0070, SapurV1A.0018s0540, SapurV1A.0925s0120, SapurV1A.0291s0100, SapurV1A.0629s0210, SapurV1A.2386s0010, SapurV1A.0845s0020, SapurV1A.3144s0010, SapurV1A.0061s0140, SapurV1A.0306s0010, SapurV1A.1468s0020, SapurV1A.0058s0600, SapurV1A.0066s0320, SapurV1A.0147s0110, SapurV1A.0167s0120,
SapurV1A.0058s0200, SapurV1A.0566s0170, SapurV1A.0340s0210, SapurV1A.0970s0040, SapurV1A.1192s0030, SapurV1A.0637s0170, SapurV1A.0195s0090, SapurV1A.0033s0380, SapurV1A.0110s0360, SapurV1A.0016s0680, SapurV1A.1513s0010, SapurV1A.0152s0190, SapurV1A.0197s0270, SapurV1A.0029s0400, SapurV1A.0276s0030, SapurV1A.0616s0090, SapurV1A.0172s0020, SapurV1A.0039s0140, SapurV1A.0284s0120, SapurV1A.2549s0010, SapurV1A.0033s0120, SapurV1A.0595s0130, SapurV1A.0236s0350, SapurV1A.0697s0080, SapurV1A.0025s0660
